Lipid metabolism > lipid droplet-associated activities > associated factor (LDAP)
Hordeum vulgare, MapMan bin assignment (PLAZA 5.0)

Identifier: 5.9.5
Parent bin: Lipid metabolism > lipid droplet-associated activities

Genes assigned to this bin (2):
- Horvu_MOREX_1H01G141900
- Horvu_MOREX_2H01G128700
